Organism: Chryseobacterium piperi. Proteins placed by automatic annotation (unreviewed entries).

Sub-pathway: L-tryptophan from chorismate
Step 2 of 5: anthranilate phosphoribosyltransferase (EC 2.4.2.18). Genes: trpD (IQ37_03115, A0A086BMK0)
  N-(5-phospho-beta-D-ribosyl)anthranilate + diphosphate = 5-phospho-alpha-D-ribose 1-diphosphate + anthranilate [RHEA:11768]
Step 3 of 5: phosphoribosylanthranilate isomerase (EC 5.3.1.24). Genes: trpF (IQ37_03130, A0A086BMK3)
  N-(5-phospho-beta-D-ribosyl)anthranilate = 1-(2-carboxyphenylamino)-1-deoxy-D-ribulose 5-phosphate [RHEA:21540]
Step 4 of 5: indole-3-glycerol-phosphate synthase (EC 4.1.1.48). Genes: trpC (IQ37_03125, A0A086BMK2)
  1-(2-carboxyphenylamino)-1-deoxy-D-ribulose 5-phosphate + H(+) = (1S,2R)-1-C-(indol-3-yl)glycerol 3-phosphate + CO2 + H2O [RHEA:23476]
Step 5 of 5: tryptophan synthase (EC 4.2.1.20). Genes: trpB (IQ37_03145, A0A086BMK6), trpA (IQ37_03150, A0A086BMK7)
  (1S,2R)-1-C-(indol-3-yl)glycerol 3-phosphate + L-serine = D-glyceraldehyde 3-phosphate + L-tryptophan + H2O [RHEA:10532]

Pathway: L-tryptophan biosynthesis (amino-acid biosynthesis) in Chryseobacterium piperi.
